NAD(+) biosynthesis in Legionella drancourtii LLAP12

Class: Cofactor biosynthesis. Proteins placed by automatic annotation (unreviewed entries).

Sub-pathway: iminoaspartate from L-aspartate (oxidase route)
Step 1 of 1: L-aspartate oxidase (EC 1.4.3.16). Genes: LDG_5291 (G9EJD1)
  L-aspartate + O2 = iminosuccinate + H2O2 [RHEA:25876]

Sub-pathway: nicotinate D-ribonucleotide from quinolinate
Step 1 of 1: nicotinate-nucleotide diphosphorylase (carboxylating) (EC 2.4.2.19). Genes: LDG_5300 (G9EJD8)
  nicotinate beta-D-ribonucleotide + CO2 + diphosphate = quinolinate + 5-phospho-alpha-D-ribose 1-diphosphate + 2 H(+) [RHEA:12733]

Sub-pathway: deamido-NAD(+) from nicotinate D-ribonucleotide
Step 1 of 1: nicotinate-nucleotide adenylyltransferase (EC 2.7.7.18). Genes: nadD (LDG_8880, G9EU87)
  nicotinate beta-D-ribonucleotide + ATP + H(+) = deamido-NAD(+) + diphosphate [RHEA:22860]

Sub-pathway: NAD(+) from deamido-NAD(+) (L-Gln route)
Step 1 of 1: NAD(+) synthase (glutamine-hydrolyzing) (EC 6.3.5.1). Genes: nadE (LDG_5854, G9EKW0)
  deamido-NAD(+) + L-glutamine + ATP + H2O = L-glutamate + AMP + diphosphate + NAD(+) + H(+) [RHEA:24384]

Not placed at a step:
Other members. Genes: LDG_5290 (G9EJD0)
